Teichoic acid biosynthesis - Campylobacter concisus 13826
KEGG pathway cco00552
Organism: Campylobacter concisus 13826 (Prokaryotes > Bacteria > Campylobacterota > Campylobacter)
The steps and any description are KEGG's general ones. This genome's genes are matched to them by orthology.
Class: Metabolism > Glycan biosynthesis and metabolism

Teichoic acids (TAs) are a class of cell surface glycopolymers found in the cell wall of Gram-positive bacteria. They are anionic polymers consisting of glycerol phosphate (GroP) or ribitol phosphate (RboP) repeat units linked by phosphodiester bonds. There are two types of teichoic acids: wall teichoic acid (WTA), which is attached to peptidoglycan by a disaccharide linkage unit, and lipoteichoic acid (LTA), which is attached to the plasma membrane by the Glc-DAG anchor. The repat units of both WTA and LTA may further be modified by glycosyl residues and/or D-alanine esters, generating structural variations.

## Reactions
  di-trans,poly-cis-Undecaprenyl diphosphate => di-trans,poly-cis-Undecaprenyl phosphate. di-trans,poly-cis-Undecaprenyl diphosphate + H2O <=> di-trans,poly-cis-Undecaprenyl phosphate + Orthophosphate (R05627, EC 3.6.1.27). Catalysed by undecaprenyl-diphosphatase: bacA (CCC13826_1734).
